Organism: Homo sapiens
Category: Metabolite Pathway / Drug Action

Reactions among these elements
1. Adenosine triphosphate => cAMP + Pyrophosphate; enzyme: Adenylate cyclase type 2 (ADCY2), Adenylate cyclase bound to G(s) subunit alpha (ADCY2, GNAS), Adenylate Cyclase  (ADCY10), Adenylyl cyclase complex (ADCY1, ADCY2, ADCY3, ADCY5, ADCY6, ADCY7, ADCY8, ADCY9, ADCY4)
2. Adenosine triphosphate => cAMP; enzyme: Adenylate cyclase type 2 (ADCY2)

Proteins
Adenylate cyclase type 2 (ADCY2, Q08462); G protein-activated inward rectifier potassium channel 1 (KCNJ3, P48549); Substance-P receptor (TACR1, P25103); Mu-type opioid receptor (OPRM1, P35372); Guanine nucleotide-binding protein G(i) subunit alpha-1 (GNAI1, P63096); Adenylate cyclase

Genes in the diagram
GABRG2, GABBR1, CACNA1B, GNB1, GNG2

Compounds and other labels in the diagram
Activation; Adenosine triphosphate; Calcium; Dopamine; Guanosine triphosphate; Inhibition; Magnesium; Piritramide; Potassium; Pyrophosphate; Sodium; Substance P; γ-Aminobutyric acid

Description
Piritramide is an opioid analgesic used to treat severe pain. It is under investigation for the treatment of colon cancer and minimal residual disease. Piritramide binds to mu, kappa, and delta opioid receptors on presynaptic neuron membranes, stimulating the exchange of GTP for GDP on the G-protein complex. As the effector system is adenylate cyclase and cAMP located at the inner surface of the plasma membrane, opioids decrease intracellular cAMP by inhibiting adenylate cyclase. Subsequently, the release of nociceptive neurotransmitters such as substance P, GABA, dopamine, acetylcholine, and noradrenaline is inhibited. Opioids close N-type voltage-operated calcium channels and open calcium-dependent inwardly rectifying potassium channels. This results in hyperpolarization and reduced neuronal excitability. Morphine acts at A delta and C pain fibres in the dorsal horn of the spinal cord. By decreasing neurotransmitter action there is less pain transmittance into the spinal cord. This leads to less pain perception.

References
PMID 29126136, PMID 14702039, PMID 15372022, PMID 15489334, PMID 1321501

Pathway: Piritramide Opioid Agonist Action Pathway (SMP0126816, PW128420)